Glycolate biosynthesis in Noviherbaspirillum autotrophicum

Class: Organic acid metabolism. Proteins placed by automatic annotation (unreviewed entries).

Sub-pathway: glycolate from 2-phosphoglycolate
Step 1 of 1: phosphoglycolate phosphatase (EC 3.1.3.18). Genes: TSA66_05380 (A0A0C1Y056)
  2-phosphoglycolate + H2O = glycolate + phosphate [RHEA:14369]
